Organism: Prodigiosinella confusarubida. Proteins placed by automatic annotation (unreviewed entries).

Member: glycerol-3-phosphate dehydrogenase [NAD(P)(+)] (EC 1.1.1.94); glycerol-3-phosphate dehydrogenase (NAD(+)) (EC 1.1.1.8). Genes: gpsA (Ser39006_001885, A0A2I5TEM5)
  sn-glycerol 3-phosphate + NAD(+) = dihydroxyacetone phosphate + NADH + H(+) [RHEA:11092]
  sn-glycerol 3-phosphate + NADP(+) = dihydroxyacetone phosphate + NADPH + H(+) [RHEA:11096]

Pathway: glycerophospholipid metabolism (membrane lipid metabolism) in Prodigiosinella confusarubida.
